MapMan bin: Protein biosynthesis > ribosome biogenesis > large ribosomal subunit (LSU) > LSU proteome > component RPL15
Species: Coffea canephora
Database: MapMan bin assignment (PLAZA 5.0)
Identifier: 17.1.2.1.16
Parent bin: Protein biosynthesis > ribosome biogenesis > large ribosomal subunit (LSU) > LSU proteome

Genes assigned to this bin (2):
- Cc10_g13540
- Cc10_g12750
